Ribosome - Candidatus Purcelliella pentastirinorum
KEGG pathway ppet03010
Organism: Candidatus Purcelliella pentastirinorum (Prokaryotes > Bacteria > Enterobacteria > Purcelliella)
Genes are placed on KEGG's reference pathway by orthology. The organism may not use every step.
Class: Genetic Information Processing > Translation

## Genes
C9I82_289: SSU ribosomal protein S1p [K02945]
C9I82_123: SSU ribosomal protein S2p (SAe) [K02967]
C9I82_211: SSU ribosomal protein S3p (S3e) [K02982]
C9I82_193: SSU ribosomal protein S4p (S9e) [K02986]
C9I82_200: SSU ribosomal protein S5p (S2e) [K02988]
C9I82_172: SSU ribosomal protein S6p [K02990]
C9I82_221: SSU ribosomal protein S7p (S5e) [K02992]
C9I82_203: SSU ribosomal protein S8p (S15Ae) [K02994]
C9I82_006: SSU ribosomal protein S9p (S16e) [K02996]
C9I82_218: SSU ribosomal protein S10p (S20e) [K02946]
C9I82_194: SSU ribosomal protein S11p (S14e) [K02948]
C9I82_222: SSU ribosomal protein S12p (S23e) [K02950]
C9I82_195: SSU ribosomal protein S13p (S18e) [K02952]
C9I82_204: SSU ribosomal protein S14p (S29e) [K02954]
C9I82_441: SSU ribosomal protein S15p (S13e) [K02956]
C9I82_111: SSU ribosomal protein S16p [K02959]
C9I82_208: SSU ribosomal protein S17p (S11e) [K02961]
C9I82_171: SSU ribosomal protein S18p [K02963]
C9I82_213: SSU ribosomal protein S19p (S15e) [K02965]
C9I82_088: SSU ribosomal protein S20p [K02968]
C9I82_392: SSU ribosomal protein S21p [K02970]
C9I82_346: LSU ribosomal protein L1p (L10Ae) [K02863]
C9I82_214: LSU ribosomal protein L2p (L8e) [K02886]
C9I82_217: LSU ribosomal protein L3p (L3e) [K02906]
C9I82_216: LSU ribosomal protein L4p (L1e) [K02926]
C9I82_205: LSU ribosomal protein L5p (L11e) [K02931]
C9I82_202: LSU ribosomal protein L6p (L9e) [K02933]
C9I82_348: LSU ribosomal protein L7/L12 (P1/P2) [K02935]
C9I82_170: LSU ribosomal protein L9p [K02939]
C9I82_347: LSU ribosomal protein L10p (P0) [K02864]
C9I82_345: LSU ribosomal protein L11p (L12e) [K02867]
C9I82_005: LSU ribosomal protein L13p (L13Ae) [K02871]
C9I82_207: LSU ribosomal protein L14p (L23e) [K02874]
C9I82_198: LSU ribosomal protein L15p (L27Ae) [K02876]
C9I82_210: LSU ribosomal protein L16p (L10e) [K02878]
C9I82_191: LSU ribosomal protein L17p [K02879]
C9I82_201: LSU ribosomal protein L18p (L5e) [K02881]
C9I82_114: LSU ribosomal protein L19p [K02884]
C9I82_379: LSU ribosomal protein L20p [K02887]
C9I82_011: LSU ribosomal protein L21p [K02888]
C9I82_212: LSU ribosomal protein L22p (L17e) [K02890]
C9I82_215: LSU ribosomal protein L23p (L23Ae) [K02892]
C9I82_206: LSU ribosomal protein L24p (L26e) [K02895]
C9I82_291: LSU ribosomal protein L25p [K02897]
C9I82_012: LSU ribosomal protein L27p [K02899]
C9I82_355: LSU ribosomal protein L28p [K02902]
C9I82_209: LSU ribosomal protein L29p (L35e) [K02904]
C9I82_199: 50S ribosomal protein L30 [K02907]
C9I82_330: LSU ribosomal protein L31p [K02909]
C9I82_139: LSU ribosomal protein L32p [K02911]
C9I82_356: LSU ribosomal protein L33p [K02913]
C9I82_165: LSU ribosomal protein L34p [K02914]
C9I82_378: LSU ribosomal protein L35p [K02916]
C9I82_196: LSU ribosomal protein L36p [K02919]
C9I82_335: 16S Ribosomal RNA [K01977]
